Pathway: Carbon fixation pathways in prokaryotes - Rhodopseudomonas sp. BAL398
KEGG pathway rhol00720
Organism: Rhodopseudomonas sp. BAL398 (Prokaryotes > Bacteria > Alphaproteobacteria > Rhodopseudomonas)
Genes are placed on KEGG's reference pathway by orthology. The organism may not use every step.
Only part of this genome's gene assignments is listed here.
Class: Metabolism > Energy metabolism

Carbon fixation is an important pathway for autotrophs living in various environments. Plants and cyanobacteria fix CO2 as organic compounds using solar energy mainly by the reductive pentose phosphate cycle (also called Calvin cycle, Calvin-Benson cycle, or Calvin-Benson-Bassham cycle). There are, at least, five additional carbon fixation pathways known to exist in autotrophic bacteria and archaea, which differ in reducing compounds, energy source, and oxygen sensitivity of enzymes. (i) The reductive citric acid cycle (Arnon-Buchanan cycle) is found in microaerophiles and anaerobes, such as green sulfur bacteria. In one complete turn of this cycle, four molecules of CO2 are fixed by the enzymes that are sensitive to oxygen, resulting in the production of one molecule of oxaloacetate, which is itself an intermediate of the cycle. (ii) The reductive acetyl-CoA pathway (Wood-Ljungdahl pathway) is found in strictly anaerobic bacteria and archaea (Proteobacteria, Planctomycetes, Spirochaetes, and Euryarchaeota), some of which are methane-forming. A bifunctional enzyme, carbon monoxide dehydrogenase/acetyl-CoA synthase, catalyzes the reactions from CO2 to CO and from CO2 to a methyl group, and then to generate acetyl-CoA. (iii) The 3-hydroxypropionate bicycle is found in some green non-sulphur bacteria of the family Chloroflexaceae. In one complete turn of this bicycle, three molecules of bicarbonate are converted into one molecule of pyruvate. In addition, this bicycle provides the secondary benefit of useful intermediates for biosynthesis: acetyl-CoA, glyoxylate, and succinyl-CoA. (iv) The hydroxypropionate-hydroxybutyrate cycle is found in aerobic Crenarchaeota, Acidianus, Metallosphaera, and Sulfolobales. Some of the intermediates and the carboxylation reactions are the same as in the 3-hydroxypropionate bicycle. One complete turn of this cycle generates two molecules of acetyl-CoA, one of which is reutilized in the the cycle and the other is removed for cell material biosynthesis. (v) The dicarboxylate-hydroxybutyrate cycle was named after its intermediates: succinate (a kind of dicarboxylate) and hydroxybutyrate. This cycle has been found only in Ignicoccus hospitals, a strictly anaerobic hyperthermophilic archaea. Recent genome study suggests that this cycle may exist in Desulfurococcales (to which Ignicoccus belongs) and Thermoproteales (a taxon close to the origin of archaea). The first half of the cycle, from acetyl-CoA to succinate-CoA, corresponds to the reductive citric acid cycle and the latter half of the cycle, from succinate-CoA to two molecules of acetyl-CoA, corresponds to the hydroxypropionate-hydroxybutyrate cycle.

## Reductive citrate cycle (Arnon-Buchanan cycle) (module M00173, partly present)
1. Acetyl-CoA => Pyruvate. Reaction R01196 or R10866.
2. Pyruvate => Phosphoenolpyruvate. ATP + Pyruvate + Orthophosphate <=> AMP + Phosphoenolpyruvate + Diphosphate (R00206, EC 2.7.9.1). Catalysed by pyruvate, orthophosphate dikinase: ppdK (RBJ75_16080).
3. Phosphoenolpyruvate => Oxaloacetate. Orthophosphate + Oxaloacetate <=> H2O + Phosphoenolpyruvate + CO2 (R00345, EC 4.1.1.31). Catalysed by phosphoenolpyruvate carboxylase: ppc (RBJ75_11425).
4. Oxaloacetate => (S)-Malate. (S)-Malate + NAD+ <=> Oxaloacetate + NADH + H+ (R00342, EC 1.1.1.37). Catalysed by malate dehydrogenase: mdh (RBJ75_19720).
5. (S)-Malate <=> Fumarate. (S)-Malate <=> Fumarate + H2O (R01082, EC 4.2.1.2). Catalysed by fumarate hydratase, class II: fumC (RBJ75_02140).
6. Fumarate <=> Succinate. Quinone + Succinate <=> Hydroquinone + Fumarate (R02164, EC 1.3.5.1). Catalysed by succinate dehydrogenase flavoprotein subunit: sdhA (RBJ75_19450); succinate dehydrogenase cytochrome b subunit: sdhC (RBJ75_19460); succinate dehydrogenase membrane anchor subunit: sdhD (RBJ75_19455).
7. Succinate => Succinyl-CoA. ATP + Succinate + CoA <=> ADP + Orthophosphate + Succinyl-CoA (R00405, EC 6.2.1.5). Catalysed by succinyl-CoA synthetase alpha subunit: sucD (RBJ75_19730); succinyl-CoA synthetase beta subunit: sucC (RBJ75_19725).
8. Succinyl-CoA => 2-Oxoglutarate. Reaction R01197.
9. 2-Oxoglutarate => Isocitrate. Reaction R00267.
10. Isocitrate => cis-Aconitate. Isocitrate <=> cis-Aconitate + H2O (R01900, EC 4.2.1.3). Catalysed by aconitate hydratase A / 2-methylisocitrate dehydratase: acnA (RBJ75_19670).
11. cis-Aconitate => Citrate. Citrate <=> cis-Aconitate + H2O (R01325, EC 4.2.1.3). Catalysed by aconitate hydratase A / 2-methylisocitrate dehydratase: acnA.
12. Citrate => (3S)-Citryl-CoA. Reaction R01322.
13. (3S)-Citryl-CoA => Oxaloacetate + Acetyl-CoA. Reaction R00354.

## Further reactions
- Acetyl-CoA => Malonyl-CoA. ATP + Acetyl-CoA + HCO3- <=> ADP + Orthophosphate + Malonyl-CoA (R00742, EC 6.4.1.2). Catalysed by acetyl-CoA carboxylase, biotin carboxylase subunit: accC (RBJ75_03665); acetyl-CoA carboxylase carboxyl transferase subunit beta: accD (RBJ75_18850); acetyl-CoA carboxylase biotin carboxyl carrier protein: accB (RBJ75_03670).
- (S)-Methylmalonyl-CoA => (R)-Methylmalonyl-CoA. (R)-Methylmalonyl-CoA <=> (S)-Methylmalonyl-CoA (R02765, EC 5.1.99.1). Catalysed by methylmalonyl-CoA/ethylmalonyl-CoA epimerase: mce (RBJ75_05390).
- Acetoacetyl-CoA => Acetyl-CoA. 2 Acetyl-CoA <=> CoA + Acetoacetyl-CoA (R00238, EC 2.3.1.9). Catalysed by acetyl-CoA C-acetyltransferase: RBJ75_03380.
- CO2 => Formate. CO2 + Hydrogen <=> Formate (R12754, EC 1.17.98.5). Catalysed by formate dehydrogenase (hydrogenase) / hydrogen-dependent carbon dioxide reductase: fdhF (RBJ75_09615).
- 10-Formyltetrahydrofolate => 5,10-Methenyltetrahydrofolate. 5,10-Methenyltetrahydrofolate + H2O <=> 10-Formyltetrahydrofolate + H+ (R01655, EC 3.5.4.9). Catalysed by methylenetetrahydrofolate dehydrogenase (NADP+) / methenyltetrahydrofolate cyclohydrolase: folD (RBJ75_19170).
- 5,10-Methenyltetrahydrofolate => 5,10-Methylenetetrahydrofolate. 5,10-Methylenetetrahydrofolate + NADP+ <=> 5,10-Methenyltetrahydrofolate + NADPH (R01220, EC 1.5.1.5). Catalysed by methylenetetrahydrofolate dehydrogenase (NADP+) / methenyltetrahydrofolate cyclohydrolase: folD.
- 5,10-Methylenetetrahydrofolate => 5-Methyltetrahydrofolate. 5-Methyltetrahydrofolate + NAD+ <=> 5,10-Methylenetetrahydrofolate + NADH + H+ (R07168, EC 1.5.1.54). Catalysed by methylenetetrahydrofolate reductase (NADH): metF (RBJ75_01115).
- Acetyl-CoA <=> Acetyl phosphate. Acetyl-CoA + Orthophosphate <=> CoA + Acetyl phosphate (R00230, EC 2.3.1.8). Catalysed by phosphate acetyltransferase: RBJ75_27265; phosphate acetyltransferase: pta (RBJ75_04450), pta (RBJ75_16715), pta (RBJ75_27020).
- Acetate => Acetyl-CoA. ATP + Acetate + CoA <=> AMP + Diphosphate + Acetyl-CoA (R00235, EC 6.2.1.1). Catalysed by acetyl-CoA synthetase: acs (RBJ75_19420).

## Modules complete in this genome
- Phosphate acetyltransferase-acetate kinase pathway, acetyl-CoA => acetate (M00579)
